Citric Acid Cycle in Streptococcus ferus DSM 20646
Subsystem of EMBL GEMs Streptococcus ferus DSM 20646, a genome-scale metabolic model of Streptococcus ferus DSM 20646. It holds 6 reactions and 3 genes.
The model file names no subsystems; reactions are grouped by the subsystem or pathway that their identifiers have in BiGG, VMH, KEGG or MetaCyc, so a group may be only a fragment of its pathway.

1. Citrate synthase (CS), EC 2.3.3.3
   Acetyl-CoA + H2O + Oxaloacetate → Citrate + CoA + H+  (cytosol)
   Genes: DQL21_RS03040 [WP_018029455_1]

2. Aconitase (ACONT), EC 4.2.1.3
   Citrate ⇌ Isocitrate  (cytosol)
   Genes: acnA [WP_018029454_1]

3. Isocitrate dehydrogenase (NADP) (ICDHyr), EC 1.1.1.42
   Isocitrate + NADP+ ⇌ 2-Oxoglutarate + CO2 + NADPH  (cytosol)
   Genes: icd [WP_018029456_1]

4. 2 oxoglutarate decarboxylase (OXGDC), EC 4.1.1.71
   2-Oxoglutarate + H+ → CO2 + Succinic semialdehyde  (cytosol)

5. FRD, EC 1.3.5.1
   FADH2 + Fumarate → FAD + Succinate  (cytosol)

6. Succinyl-CoA synthetase (ADP-forming) (SUCOAS), EC 6.2.1.5
   ATP + CoA + Succinate ⇌ ADP + Phosphate + Succinyl-CoA  (cytosol)